Glutathione biosynthesis in Xenorhabdus stockiae

Class: Sulfur metabolism. Proteins placed by automatic annotation (unreviewed entries).

Sub-pathway: glutathione from L-cysteine and L-glutamate
Step 1 of 2: glutamate--cysteine ligase (EC 6.3.2.2). Genes: gshA (Xsto_02801, A0A2D0KMM3)
  L-cysteine + L-glutamate + ATP = gamma-L-glutamyl-L-cysteine + ADP + phosphate + H(+) [RHEA:13285]
Step 2 of 2: glutathione synthase (EC 6.3.2.3). Genes: gshB (Xsto_03067, A0A2D0KMD8)
  gamma-L-glutamyl-L-cysteine + glycine + ATP = glutathione + ADP + phosphate + H(+) [RHEA:13557]
